# Amino acid metabolism > degradation > methionine > methionine gamma-lyase

Organism: Sequoiadendron giganteum
Source: MapMan bin assignment (PLAZA 5.0)

Genes assigned to this bin (1):
- SEGI_17386

Identifier: 4.2.9.1
Parent bin: Amino acid metabolism > degradation > methionine
